Organism: Microbacterium pseudoresistens. Proteins placed by automatic annotation (unreviewed entries).

Sub-pathway: GDP-L-fucose from GDP-alpha-D-mannose
Step 2 of 2: GDP-L-fucose synthase (EC 1.1.1.271). Genes: fcl (BKA02_002011, A0A7Y9EW80)
  GDP-beta-L-fucose + NADP(+) = GDP-4-dehydro-alpha-D-rhamnose + NADPH + H(+) [RHEA:18885]

Pathway: GDP-L-fucose biosynthesis via de novo pathway (nucleotide-sugar biosynthesis) in Microbacterium pseudoresistens.
